# Corynebacterium phocae M408/89/1

Carbohydrate-active enzymes of this genome, by CAZy family (locus or protein name [GenBank protein]).
Taxonomy ID: 161895
Lineage: cellular organisms; Bacteria; Bacillati; Actinomycetota; Actinomycetes; Mycobacteriales; Corynebacteriaceae; Corynebacterium
Glycoside Hydrolases (GH) in 13 proteins; GlycosylTransferases (GT) in 26 proteins; Carbohydrate Esterases (CE) in 5 proteins; Carbohydrate-Binding Modules (CBM) in 2 proteins

GH3 (1): CPHO_11320 [APT93375.1]
GH13 (3): CPHO_10610 [APT93270.1]; CPHO_07450 [APT92752.1]; CPHO_09755 [APT93126.1]
GH32 (1): CPHO_07840 [APT92813.1]
GH33 (1): CPHO_04675 [APT92300.1]
GH76 (1): CPHO_10995 [APT93329.1]
GH77 (1): CPHO_03465 [APT92105.1]
GH183 (1): CPHO_06520 [APT93712.1]
GHnc (2): CPHO_09230 [APT93035.1]; CPHO_08180 [APT92866.1]
GT2 (4): CPHO_06155 [APT92540.1]; CPHO_09630 [APT93105.1]; CPHO_11480 [APT93405.1]; CPHO_00655 [APT91681.1]
GT4 (7): CPHO_05410 [APT92415.1]; CPHO_01585 [APT91816.1]; CPHO_01810 [APT91851.1]; CPHO_07835 [APT92812.1]; CPHO_04125 [APT92208.1]; CPHO_11355 [APT93382.1]; CPHO_03610 [APT92129.1]
GT20 (1): CPHO_02245 [APT91925.1]
GT28 (1): CPHO_04245 [APT92230.1]
GT35 (1): CPHO_04535 [APT92278.1]
GT39 (1): CPHO_08725 [APT92958.1]
GT51 (2): CPHO_01080 [APT91746.1]; CPHO_11865 [APT93472.1]
GT53 (1): CPHO_00640 [APT93571.1]
GT81 (1): CPHO_07855 [APT92815.1]
GT85 (1): CPHO_00630 [APT93570.1]
GT87 (3): CPHO_04145 [APT92212.1]; CPHO_07290 [APT93725.1]; CPHO_10830 [APT93305.1]
GT89 (1): CPHO_11465 [APT93402.1]
GT119 (2): CPHO_04240 [APT92229.1]; CPHO_00150 [APT91606.1]
CE1 (2): CPHO_11445 [APT93399.1]; CPHO_11460 [APT93401.1]
CE9 (1): CPHO_04315 [APT92243.1]
CE14 (2): CPHO_08130 [APT92858.1]; CPHO_07915 [APT92826.1]
CBM48+GH13 (2): CPHO_04445 [APT92262.1]; CPHO_07455 [APT92753.1]